D-glycero-D-manno-heptose 7-phosphate biosynthesis in Arcobacter acticola

Class: Carbohydrate biosynthesis. Proteins placed by automatic annotation (unreviewed entries).

Sub-pathway: D-glycero-alpha-D-manno-heptose 7-phosphate and D-glycero-beta-D-manno-heptose 7-phosphate from sedoheptulose 7-phosphate
Step 1 of 1: D-sedoheptulose-7-phosphate isomerase (EC 5.3.1.28). Genes: gmhA (AACT_2364, A0A6M8ED82)
  2 D-sedoheptulose 7-phosphate = D-glycero-alpha-D-manno-heptose 7-phosphate + D-glycero-beta-D-manno-heptose 7-phosphate [RHEA:27489]
